Lipoate biosynthesis in Thermoclostridium stercorarium sub stercorarium DSM 8532

Genome GCF_000331995.1 (Clostridia); 2 of 3 orthologous groups present.

- LipA, Lipoate synthase (COG0320; EC 2.8.1.8): CST_RS03035 (WP_015358357.1, 288 aa)
- LipB, Lipoate-protein ligase B (COG0321; EC 2.3.1.181): CST_RS03030 (WP_015358356.1, 221 aa)
Not found in this genome: LplA (COG0095)
